# Sulfur relay system - Propioniciclava sp. MC1595
KEGG pathway brt04122
Organism: Propioniciclava sp. MC1595 (Prokaryotes > Bacteria > Actinomycetota > Propioniciclava)
The steps and any description are KEGG's general ones. This genome's genes are matched to them by orthology.
Class: Genetic Information Processing > Folding, sorting and degradation

Ubiquitin and ubiquitin-like proteins (Ubls) are signalling messengers that control many cellular functions, such as cell proliferation, apoptosis, and DNA repair. It is suggested that Ub-protein modification evolved from prokaryotic sulfurtransfer systems. Molybdenum cofactor (Moco) and thiamin are sulfur-containing cofactors whose biosynthesis includes a key sulfur transfer step that uses unique sulfur carrier proteins, MoaD and ThiS. Ubiquitin, MoaD, and ThiS are all structurally related proteins whose C-termini are activated through adenylation by homologous E1-like enzymes. s2T biosynthesis may share similar chemistry with Moco and thiamin synthesis. In Saccharomyces cerevisiae, Urm1 and Uba4 function as part of a ubl protein conjugation system, though they have sequence homology to bacterial sulfur-transfer enzymes and the ability to function in sulfur transfer.

## Interactions and regulation (reference wiring, genes placed by orthology)
* J4N02_09005 [iscS] activates J4N02_05130 [TST].
* J4N02_05225 [moaD] binds J4N02_05245 [moeZR].
* J4N02_05225 [moaD] activates J4N02_05200 [MOCS2B].
* J4N02_09005 [iscS] activates J4N02_05245 [moeZR].

## Genes
* J4N02_09005: cysteine desulfurase [K04487; EC 2.8.1.7]
* J4N02_05130: sulfurtransferase [K01011; EC 2.8.1.1, 2.8.1.2]
* mnmA (J4N02_09000): tRNA 2-thiouridine(34) synthase MnmA [K00566; EC 2.8.1.13]
* J4N02_05200: molybdenum cofactor biosynthesis protein MoaE [K03635; EC 2.8.1.12]
* moaA (J4N02_05205): GTP 3',8-cyclase MoaA [K03639; EC 4.1.99.22]
* J4N02_05225: MoaD/ThiS family protein [K03636]
* J4N02_05245: ThiF family adenylyltransferase [K21147; EC 2.7.7.80, 2.7.7.-, 2.8.1.11, 2.8.1.-]
* moaC (J4N02_05235): cyclic pyranopterin monophosphate synthase MoaC [K03637; EC 4.6.1.17]
